EMBL GEMs Aquifex aeolicus VF5: Folate Metabolism
Organism: Aquifex aeolicus VF5
14 reactions and 8 genes.
The model file names no subsystems; reactions are grouped by the subsystem or pathway that their identifiers have in BiGG, VMH, KEGG or MetaCyc, so a group may be only a fragment of its pathway.

- Glycolaldehyde + H2O + NAD+ → Glycolate + 2 H+ + NADH in the cytosol. Glycolaldehyde dehydrogenase (EC 1.2.1.21), no gene assigned.
- ATP + 2 Amino 4 hydroxy 6 hydroxymethyl 7 8 dihydropteridine → AMP + H+ + 2 Amino 4 hydroxy 6 hydroxymethyl 7 8 dihydropteridine diphosphate in the cytosol. 2-amino-4-hydroxy-6-hydroxymethyldihydropteridine diphosphokinase, encoded by NP_213110.1.
- 4-Aminobenzoate + 2 Amino 4 hydroxy 6 hydroxymethyl 7 8 dihydropteridine diphosphate → Dihydropteroate + Diphosphate in the cytosol. Dihydropteroate synthase (EC 2.5.1.15), encoded by NP_214013.1.
- 5-Formyltetrahydrofolate + ATP → ADP + 5,10-Methenyltetrahydrofolate + Phosphate in the cytosol. 5 formethyltetrahydrofolate cyclo ligase (EC 6.3.3.2), encoded by NP_214187.1.
- H2O + 5,10-Methenyltetrahydrofolate ⇌ 10-Formyltetrahydrofolate + H+ in the cytosol. Methenyltetrahydrofolate cyclohydrolase (EC 3.5.4.9), encoded by NP_214304.1.
- 10-Formyltetrahydrofolate + H2O → Formate + H+ + 5,6,7,8-Tetrahydrofolate in the cytosol. Formyltetrahydrofolate deformylase (EC 3.5.1.10), encoded by NP_214247.1.
- ATP + Formate + 5,6,7,8-Tetrahydrofolate → 10-Formyltetrahydrofolate + ADP + Phosphate in the cytosol. Formate-tetrahydrofolate ligase (EC 6.3.4.3), encoded by NP_214304.1.
- Glycine + NAD+ + 5,6,7,8-Tetrahydrofolate → CO2 + 5,10-Methylenetetrahydrofolate + NADH + Ammonium in the cytosol. Glycine Cleavage System (EC 2.1.2.10), encoded by NP_214139.1.
- 5,10-Methylenetetrahydrofolate + NADP+ ⇌ 5,10-Methenyltetrahydrofolate + NADPH in the cytosol. Methylenetetrahydrofolate dehydrogenase (NADP) (EC 1.5.1.5), encoded by NP_214304.1.
- H2O + 5,10-Methenyltetrahydrofolate → 5-Formyltetrahydrofolate + H+ in the cytosol. Tetrahydrofolate aminomethyltransferase (EC 2.1.2.10), encoded by NP_213336.1.
- 5,10-Methylenetetrahydrofolate + NAD+ → 5,10-Methenyltetrahydrofolate + NADH in the cytosol. Methylenetetrahydrofolate dehydrogenase  NAD (EC 1.5.1.15), encoded by NP_214304.1.
- 2 H+ + 5,10-Methylenetetrahydrofolate + NADH → 5-Methyltetrahydrofolate + NAD+ in the cytosol. 5,10-methylenetetrahydrofolate reductase (NADH) (EC 1.5.1.20), encoded by NP_213987.1.
- H+ + 5,10-Methylenetetrahydrofolate + NADH → 5-Methyltetrahydrofolate + NAD+ in the cytosol. 5,10-methylenetetrahydrofolate reductase (NADH) (EC 1.5.1.20), encoded by NP_213987.1.
- 2 H+ + 5,10-Methylenetetrahydrofolate + NADPH → 5-Methyltetrahydrofolate + NADP+ in the cytosol. 5 10 methylenetetrahydrofolatereductase  NADPH (EC 1.5.1.20), encoded by NP_213987.1.

Genes: NP_214013.1, NP_214187.1, NP_214247.1, NP_214304.1, NP_214139.1, NP_213110.1, NP_213987.1, NP_213336.1